NAD(+) biosynthesis in Ferrimonas marina

Class: Cofactor biosynthesis. Proteins placed by automatic annotation (unreviewed entries).

Sub-pathway: iminoaspartate from L-aspartate (oxidase route)
Step 1 of 1: L-aspartate oxidase (EC 1.4.3.16). Genes: SAMN02745129_0281 (A0A1M5ZH58)
  L-aspartate + O2 = iminosuccinate + H2O2 [RHEA:25876]

Sub-pathway: quinolinate from iminoaspartate
Step 1 of 1: quinolinate synthase (EC 2.5.1.72). Genes: nadA (SAMN02745129_4585, A0A1M5Z3R9)
  iminosuccinate + dihydroxyacetone phosphate = quinolinate + phosphate + 2 H2O + H(+) [RHEA:25888]

Sub-pathway: nicotinate D-ribonucleotide from quinolinate
Step 1 of 1: nicotinate-nucleotide diphosphorylase (carboxylating) (EC 2.4.2.19). Genes: SAMN02745129_3487 (A0A1M5XF03)
  nicotinate beta-D-ribonucleotide + CO2 + diphosphate = quinolinate + 5-phospho-alpha-D-ribose 1-diphosphate + 2 H(+) [RHEA:12733]

Sub-pathway: deamido-NAD(+) from nicotinate D-ribonucleotide
Step 1 of 1: nicotinate-nucleotide adenylyltransferase (EC 2.7.7.18). Genes: nadD (SAMN02745129_3085, A0A1M5W0M6)
  nicotinate beta-D-ribonucleotide + ATP + H(+) = deamido-NAD(+) + diphosphate [RHEA:22860]

Sub-pathway: NAD(+) from deamido-NAD(+) (L-Gln route)
Step 1 of 1: NAD(+) synthase (glutamine-hydrolyzing) (EC 6.3.5.1). Genes: nadE (SAMN02745129_3029, A0A1M5VWJ2)
  deamido-NAD(+) + L-glutamine + ATP + H2O = L-glutamate + AMP + diphosphate + NAD(+) + H(+) [RHEA:24384]
